Glyoxylate cycle in Hydrogenophaga pseudoflava

Class: Carbohydrate metabolism. Proteins placed by automatic annotation (unreviewed entries).

Sub-pathway: (S)-malate from isocitrate
Step 2 of 2: malate synthase (EC 2.3.3.9). Genes: glcB (HPF_21795, A0A4P6X995)
  glyoxylate + acetyl-CoA + H2O = (S)-malate + CoA + H(+) [RHEA:18181]
